(R)-pantothenate biosynthesis in Lophiostoma macrostomum CBS 122681

Class: Cofactor biosynthesis. Proteins placed by automatic annotation (unreviewed entries).

Sub-pathway: (R)-pantoate from 3-methyl-2-oxobutanoate
Step 1 of 2: 3-methyl-2-oxobutanoate hydroxymethyltransferase (EC 2.1.2.11). Genes: K491DRAFT_676865 (A0A6A6TG68)
  (6R)-5,10-methylene-5,6,7,8-tetrahydrofolate + 3-methyl-2-oxobutanoate + H2O = 2-dehydropantoate + (6S)-5,6,7,8-tetrahydrofolate [RHEA:11824]

Sub-pathway: (R)-pantothenate from (R)-pantoate and beta-alanine
Step 1 of 1: pantoate--beta-alanine ligase (AMP-forming) (EC 6.3.2.1). Genes: K491DRAFT_658028 (A0A6A6T730)
  (R)-pantoate + beta-alanine + ATP = (R)-pantothenate + AMP + diphosphate + H(+) [RHEA:10912]
